Organism: Paramagnetospirillum magnetotacticum MS-1. Proteins placed by automatic annotation (unreviewed entries).

Other members. Genes: efp (CCC_02706, A0A0C2UEI6)

Pathway: polypeptide chain elongation (protein biosynthesis) in Paramagnetospirillum magnetotacticum MS-1.
